A KEGG organism pathway
Organism: Nitrospira sp. KM1 (Prokaryotes > Bacteria > Nitrospirota > Nitrospira)
Derived from the reference map by orthology, which does not show that the pathway is active here.
Only part of this genome's gene assignments is listed here.

Reaction sequence 1 (genes listed for only part of it):
(1) Pyruvate => (R)-2-Methylmalate. Reaction R07399.
(2) (R)-2-Methylmalate <=> 2-Methylmaleate. (R)-2-Methylmalate <=> 2-Methylmaleate + H2O (R03896, EC 4.2.1.35). Catalysed by 3-isopropylmalate/(R)-2-methylmalate dehydratase large subunit: leuC (W02_23350); 3-isopropylmalate/(R)-2-methylmalate dehydratase small subunit: leuD (W02_23360).
(3) 2-Methylmaleate <=> D-erythro-3-Methylmalate. 2-Methylmaleate + H2O <=> D-erythro-3-Methylmalate (R03898, EC 4.2.1.35). Catalysed by 3-isopropylmalate/(R)-2-methylmalate dehydratase large subunit: leuC; 3-isopropylmalate/(R)-2-methylmalate dehydratase small subunit: leuD.
(4) D-erythro-3-Methylmalate <=> 2-Oxobutanoate. 2-Oxobutanoate + CO2 + NADH + H+ <=> D-erythro-3-Methylmalate + NAD+ (R00994, EC 1.1.1.85). Catalysed by 3-isopropylmalate dehydrogenase: leuB (W02_32660).

Further reactions:
  Pyruvate => (S)-2-Acetolactate. (S)-2-Acetolactate + CO2 <=> 2 Pyruvate (R00226, EC 2.2.1.6). Catalysed by acetolactate synthase I/II/III large subunit: W02_07530, ilvI (W02_32590); acetolactate synthase I/III small subunit: ilvH (W02_32600).
  Itaconate <=> Itaconyl-CoA. ATP + Itaconate + CoA <=> ADP + Orthophosphate + Itaconyl-CoA (R02404, EC 6.2.1.5). Catalysed by succinyl-CoA synthetase alpha subunit: sucD (W02_30380); succinyl-CoA synthetase beta subunit: sucC (W02_30360).

Name of this pathway: C5-Branched dibasic acid metabolism - Nitrospira sp. KM1
KEGG pathway nif00660
Class: Metabolism > Carbohydrate metabolism
